Glycosphingolipid biosynthesis - ganglio series - Etheostoma spectabile (orangethroat darter)
KEGG pathway esp00604
Organism: Etheostoma spectabile (orangethroat darter) (Eukaryotes > Animals > Fishes > other Teleostei)
Genes are placed on KEGG's reference pathway by orthology. The organism may not use every step.
Class: Metabolism > Glycan biosynthesis and metabolism

Glycosphingolipid biosynthesis, ganglio series, LacCer => GT3 (module M00069, complete in this genome):
Step 1: Lactosylceramide => GM3. CMP-N-acetylneuraminate + Lactosylceramide <=> CMP + GM3 (R05937, EC 2.4.3.9). Catalysed by lactosylceramide alpha-2,3-sialyltransferase (sialyltransferase 9): st3gal5 (116696871).
Step 2: GM3 => GD3. CMP-N-acetylneuraminate + GM3 <=> CMP + GD3 (R05940, EC 2.4.3.8). Catalysed by alpha-N-acetylneuraminate alpha-2,8-sialyltransferase (sialyltransferase 8A): st8sia1 (116673185).
Step 3: GD3 => GT3. CMP-N-acetylneuraminate + GD3 <=> CMP + GT3 (R05947, EC 2.4.3.8). Catalysed by alpha-N-acetyl-neuraminate alpha-2,8-sialyltransferase (sialyltransferase 8E): st8sia5 (116704277); alpha-N-acetylneuraminate alpha-2,8-sialyltransferase (sialyltransferase 8A): st8sia1.

Further reactions:
Lactosylceramide => GA2. UDP-N-acetyl-D-galactosamine + Lactosylceramide <=> UDP + GA2 (R05938, EC 2.4.1.92). Catalysed by (N-Acetylneuraminyl)-galactosylglucosylceramide N-acetylgalactosaminyltransferase: b4galnt1b (116688378), b4galnt1a (116692690).
Asialo-GM1 => GM1b. CMP-N-acetylneuraminate + Asialo-GM1 <=> CMP + GM1b (R05957, EC 2.4.3.2). Catalysed by beta-galactoside alpha-2,3-sialyltransferase (sialyltransferase 4A): 116694326; beta-galactoside alpha-2,3-sialyltransferase (sialyltransferase 4B): st3gal2 (116693661).
GM1b => GD1c. CMP-N-acetylneuraminate + GM1b <=> CMP + GD1c (R05958). Catalysed by alpha-N-acetyl-neuraminate alpha-2,8-sialyltransferase (sialyltransferase 8E): st8sia5.
GM1b => GD1a. CMP-N-acetylneuraminate + GM1b <=> CMP + GD1a (R05959, EC 2.4.3.7). Catalysed by N-acetylgalactosaminide alpha-2,6-sialyltransferase (sialyltransferase 7C): st6galnac3 (116698557); N-acetylgalactosaminide alpha-2,6-sialyltransferase (sialyltransferase 7D): st6galnac4 (116703844); N-acetylgalactosaminide alpha-2,6-sialyltransferase (sialyltransferase 7E): st6galnac5b (116695849), st6galnac5a (116698556); N-acetylgalactosaminide alpha-2,6-sialyltransferase (sialyltransferase 7F): st6galnac6 (116703843).
GM3 => GM2. UDP-N-acetyl-D-galactosamine + GM3 <=> UDP + GM2 (R05939, EC 2.4.1.92). Catalysed by (N-Acetylneuraminyl)-galactosylglucosylceramide N-acetylgalactosaminyltransferase: b4galnt1b, b4galnt1a.
GM1 => GD1a. CMP-N-acetylneuraminate + GM1 <=> CMP + GD1a (R05942, EC 2.4.3.2). Catalysed by beta-galactoside alpha-2,3-sialyltransferase (sialyltransferase 4A): 116694326; beta-galactoside alpha-2,3-sialyltransferase (sialyltransferase 4B): st3gal2.
GD1a => GT1a. CMP-N-acetylneuraminate + GD1a <=> CMP + GT1a (R05943, EC 2.4.3.-). Catalysed by alpha-N-acetyl-neuraminate alpha-2,8-sialyltransferase (sialyltransferase 8E): st8sia5.
GD1a => GT1aalpha. CMP-N-acetylneuraminate + GD1a <=> CMP + GT1aalpha (R05945). Catalysed by N-acetylgalactosaminide alpha-2,6-sialyltransferase (sialyltransferase 7F): st6galnac6.
GM1 => GM2. GM1 + H2O <=> GM2 + D-Galactose (R06010, EC 3.2.1.23). Catalysed by beta-galactosidase: glb1 (116699133).
GM2 => GM3. GM2 + H2O <=> GM3 + N-Acetyl-D-galactosamine (R06004, EC 3.2.1.52). Catalysed by hexosaminidase: hexa (116694218), hexb (116704199).
GD3 => GD2. UDP-N-acetyl-D-galactosamine + GD3 <=> UDP + GD2 (R05946, EC 2.4.1.92). Catalysed by (N-Acetylneuraminyl)-galactosylglucosylceramide N-acetylgalactosaminyltransferase: b4galnt1b, b4galnt1a.
GD1b => GT1b. CMP-N-acetylneuraminate + GD1b <=> CMP + GT1b (R05949, EC 2.4.3.2). Catalysed by beta-galactoside alpha-2,3-sialyltransferase (sialyltransferase 4A): 116694326; beta-galactoside alpha-2,3-sialyltransferase (sialyltransferase 4B): st3gal2.
GT1b => GQ1b. CMP-N-acetylneuraminate + GT1b <=> CMP + GQ1b (R05950, EC 2.4.99.-). Catalysed by alpha-N-acetyl-neuraminate alpha-2,8-sialyltransferase (sialyltransferase 8E): st8sia5.
GT1b => GQ1balpha. CMP-N-acetylneuraminate + GT1b <=> CMP + GQ1balpha (R05951). Catalysed by N-acetylgalactosaminide alpha-2,6-sialyltransferase (sialyltransferase 7F): st6galnac6.
GT3 => GT2. UDP-N-acetyl-D-galactosamine + GT3 <=> UDP + GT2 (R05952, EC 2.4.1.92). Catalysed by (N-Acetylneuraminyl)-galactosylglucosylceramide N-acetylgalactosaminyltransferase: b4galnt1b, b4galnt1a.

Other genes on the map:
slc33a1 (116673405): MFS transporter, PAT family, solute carrier family 33 (acetyl-CoA transportor), member 1 [K03372; EC 2.3.1.-]

Modules complete in this genome:
Glycosphingolipid biosynthesis, ganglio series, LacCer => GT3 (M00069)
